Cell cycle organisation > mitosis and meiosis > chromosome segregation > kinetochore proteins > NDC80 outer kinetochore complex
Zostera marina, MapMan bin assignment (PLAZA 5.0)

Identifier: 13.3.2.3.2
Parent bin: Cell cycle organisation > mitosis and meiosis > chromosome segregation > kinetochore proteins
Child terms with annotated genes: Cell cycle organisation > mitosis and meiosis > chromosome segregation > kinetochore proteins > NDC80 outer kinetochore complex > component NDC80 (1); Cell cycle organisation > mitosis and meiosis > chromosome segregation > kinetochore proteins > NDC80 outer kinetochore complex > component NUF2 (1); Cell cycle organisation > mitosis and meiosis > chromosome segregation > kinetochore proteins > NDC80 outer kinetochore complex > component SPC25 (2); Cell cycle organisation > mitosis and meiosis > chromosome segregation > kinetochore proteins > NDC80 outer kinetochore complex > component MUN/SPC24 (4)

Cell cycle organisation > mitosis and meiosis > chromosome segregation > kinetochore proteins > NDC80 outer kinetochore complex > component NDC80 (1):
Zosma04g20300

Cell cycle organisation > mitosis and meiosis > chromosome segregation > kinetochore proteins > NDC80 outer kinetochore complex > component NUF2 (1):
Zosma03g15700

Cell cycle organisation > mitosis and meiosis > chromosome segregation > kinetochore proteins > NDC80 outer kinetochore complex > component SPC25 (2):
Zosma01g31680, Zosma03g13700

Cell cycle organisation > mitosis and meiosis > chromosome segregation > kinetochore proteins > NDC80 outer kinetochore complex > component MUN/SPC24 (4):
Zosma03g31240 Zosma03g31250 Zosma04g09700 Zosma04g09710
